A KEGG organism pathway
Organism: Erwinia tracheiphila (Prokaryotes > Bacteria > Enterobacteria > Erwinia)
Derived from the reference map by orthology, which does not show that the pathway is active here.
Only part of this genome's gene assignments is listed here.

Reaction sequence 1
1) Acetyl-CoA + Oxaloacetate <=> Citrate. Citrate + CoA <=> Acetyl-CoA + H2O + Oxaloacetate (R00351, EC 2.3.3.1). Catalysed by citrate synthase: LU633_08950.
2) Citrate <=> Isocitrate. Citrate <=> cis-Aconitate + H2O (R01325, EC 4.2.1.3). Catalysed by aconitate hydratase 2 / 2-methylisocitrate dehydratase: acnB (LU633_04770). Then: Isocitrate <=> cis-Aconitate + H2O (R01900, EC 4.2.1.3). Catalysed by aconitate hydratase 2 / 2-methylisocitrate dehydratase: acnB. Alternatively: Citrate <=> Isocitrate (R01324, EC 4.2.1.3). Catalysed by aconitate hydratase 2 / 2-methylisocitrate dehydratase: acnB.
3) Isocitrate => 2-Oxoglutarate. Isocitrate + NADP+ <=> Oxalosuccinate + NADPH + H+ (R01899, EC 1.1.1.42). Catalysed by isocitrate dehydrogenase: icd (LU633_10270). Then: Oxalosuccinate <=> 2-Oxoglutarate + CO2 (R00268, EC 1.1.1.42). Catalysed by isocitrate dehydrogenase: icd. Alternatively: Isocitrate + NADP+ <=> 2-Oxoglutarate + CO2 + NADPH + H+ (R00267, EC 1.1.1.42). Catalysed by isocitrate dehydrogenase: icd.
4) 2-Oxoglutarate + Enzyme N6-(lipoyl)lysine => [Dihydrolipoyllysine-residue succinyltransferase] S-succinyldihydrolipoyllysine. 2-Oxoglutarate + Thiamin diphosphate <=> 3-Carboxy-1-hydroxypropyl-ThPP + CO2 (R00621, EC 1.2.4.2). Catalysed by 2-oxoglutarate dehydrogenase E1 component: sucA (LU633_08975). Then: 3-Carboxy-1-hydroxypropyl-ThPP + Enzyme N6-(lipoyl)lysine <=> [Dihydrolipoyllysine-residue succinyltransferase] S-succinyldihydrolipoyllysine + Thiamin diphosphate (R03316, EC 1.2.4.2). Catalysed by 2-oxoglutarate dehydrogenase E1 component: sucA. Alternatively: 2-Oxoglutarate + Enzyme N6-(lipoyl)lysine <=> [Dihydrolipoyllysine-residue succinyltransferase] S-succinyldihydrolipoyllysine + CO2 (R01700, EC 1.2.4.2). Catalysed by 2-oxoglutarate dehydrogenase E1 component: sucA.
5) [Dihydrolipoyllysine-residue succinyltransferase] S-succinyldihydrolipoyllysine <=> Succinyl-CoA + Enzyme N6-(dihydrolipoyl)lysine. Succinyl-CoA + Enzyme N6-(dihydrolipoyl)lysine <=> CoA + [Dihydrolipoyllysine-residue succinyltransferase] S-succinyldihydrolipoyllysine (R02570, EC 2.3.1.61). Catalysed by 2-oxoglutarate dehydrogenase E2 component (dihydrolipoamide succinyltransferase): odhB (LU633_08980).
6) Enzyme N6-(dihydrolipoyl)lysine <=> Enzyme N6-(lipoyl)lysine. Enzyme N6-(dihydrolipoyl)lysine + NAD+ <=> Enzyme N6-(lipoyl)lysine + NADH + H+ (R07618, EC 1.8.1.4). Catalysed by dihydrolipoyl dehydrogenase: lpdA (LU633_20815).
7) Succinyl-CoA <=> Succinate. ATP + Succinate + CoA <=> ADP + Orthophosphate + Succinyl-CoA (R00405, EC 6.2.1.5). Catalysed by succinyl-CoA synthetase alpha subunit: sucD (LU633_08990); succinyl-CoA synthetase beta subunit: sucC (LU633_08985).
8) Succinate <=> Fumarate. Quinone + Succinate <=> Hydroquinone + Fumarate (R02164, EC 1.3.5.1). Catalysed by succinate dehydrogenase flavoprotein subunit: sdhA (LU633_08965); succinate dehydrogenase iron-sulfur subunit: LU633_08970; succinate dehydrogenase cytochrome b subunit: sdhC (LU633_08955); succinate dehydrogenase membrane anchor subunit: sdhD (LU633_08960); succinate dehydrogenase flavoprotein subunit: frdA (LU633_21980); succinate dehydrogenase iron-sulfur subunit: LU633_21985; succinate dehydrogenase subunit C: frdC (LU633_21990); succinate dehydrogenase subunit D: frdD (LU633_21995).
9) Fumarate <=> (S)-Malate. (S)-Malate <=> Fumarate + H2O (R01082, EC 4.2.1.2). Catalysed by fumarate hydratase D: LU633_10415; fumarate hydratase, class I: LU633_05370; fumarate hydratase, class II: fumC (LU633_12745).
10) (S)-Malate => Oxaloacetate. (S)-Malate + NAD+ <=> Oxaloacetate + NADH + H+ (R00342, EC 1.1.1.37). Catalysed by malate dehydrogenase: mdh (LU633_03655). Alternatively: (S)-Malate + Quinone <=> Oxaloacetate + Hydroquinone (R00361, EC 1.1.5.4). Catalysed by malate dehydrogenase (quinone): mqo (LU633_21495), mqo (LU633_23975).

Reaction sequence 2
1) Pyruvate + Thiamin diphosphate => 2-(alpha-Hydroxyethyl)thiamine diphosphate. Pyruvate + Thiamin diphosphate <=> 2-(alpha-Hydroxyethyl)thiamine diphosphate + CO2 (R00014, EC 1.2.4.1). Catalysed by pyruvate dehydrogenase E1 component: aceE (LU633_20825).
2) 2-(alpha-Hydroxyethyl)thiamine diphosphate + Enzyme N6-(lipoyl)lysine <=> [Dihydrolipoyllysine-residue acetyltransferase] S-acetyldihydrolipoyllysine + Thiamin diphosphate (R03270, EC 1.2.4.1). Catalysed by pyruvate dehydrogenase E1 component: aceE.
3) [Dihydrolipoyllysine-residue acetyltransferase] S-acetyldihydrolipoyllysine <=> Acetyl-CoA + Enzyme N6-(dihydrolipoyl)lysine. Acetyl-CoA + Enzyme N6-(dihydrolipoyl)lysine <=> CoA + [Dihydrolipoyllysine-residue acetyltransferase] S-acetyldihydrolipoyllysine (R02569, EC 2.3.1.12). Catalysed by pyruvate dehydrogenase E2 component (dihydrolipoyllysine-residue acetyltransferase): aceF (LU633_20820).
  Alternative to steps 1-3: Pyruvate => Acetyl-CoA. Pyruvate + CoA + NAD+ <=> Acetyl-CoA + CO2 + NADH + H+ (R00209, EC 1.2.1.104). Catalysed by pyruvate dehydrogenase E1 component: aceE; dihydrolipoyl dehydrogenase: lpdA; pyruvate dehydrogenase E2 component (dihydrolipoyllysine-residue acetyltransferase): aceF.
4) Enzyme N6-(dihydrolipoyl)lysine <=> Enzyme N6-(lipoyl)lysine. Reaction R07618 (lpdA), as in step 6 of reaction sequence 1.

Further reactions
  Oxaloacetate => Phosphoenolpyruvate. ATP + Oxaloacetate <=> ADP + Phosphoenolpyruvate + CO2 (R00341, EC 4.1.1.49). Catalysed by phosphoenolpyruvate carboxykinase (ATP): pckA (LU633_02575).

This pathway is Citrate cycle (TCA cycle) - Erwinia tracheiphila.
KEGG pathway etp00020
Class: Metabolism > Carbohydrate metabolism

Modules complete in this genome
  Citrate cycle, first carbon oxidation, oxaloacetate => 2-oxoglutarate (M00010)
  Citrate cycle, second carbon oxidation, 2-oxoglutarate => oxaloacetate (M00011)
  Gluconeogenesis, oxaloacetate => fructose-6P (M00003)
  Citrate cycle (TCA cycle, Krebs cycle) (M00009)
  Pyruvate oxidation, pyruvate => acetyl-CoA (M00307)
